A KEGG organism pathway
Organism: Pantoea phytostimulans (Prokaryotes > Bacteria > Enterobacteria > Pantoea)
Derived from the reference map by orthology, which does not show that the pathway is active here.
Only part of this genome's gene assignments is listed here.

Genes:
- ppk1 (ACF2G4_09545): polyphosphate kinase [K00937; EC 2.7.4.1]
- pnp (ACF2G4_16685): polyribonucleotide nucleotidyltransferase [K00962; EC 2.7.7.8]
- pcnB (ACF2G4_18030): poly(A) polymerase [K00970; EC 2.7.7.19]
- eno (ACF2G4_10395): enolase 1/2/3 [K01689; EC 4.2.1.11]
- rho (ACF2G4_15185): transcription termination factor Rho [K03628]
- recQ (ACF2G4_15370): ATP-dependent DNA helicase RecQ [K03654; EC 5.6.2.4]
- hfq (ACF2G4_12100): host factor-I protein [K03666]
- rhlB (ACF2G4_15175): ATP-dependent RNA helicase RhlB [K03732; EC 5.6.2.7]
- dnaK (ACF2G4_17470): molecular chaperone DnaK [K04043]
- groL (ACF2G4_16320): chaperonin GroEL [K04077; EC 5.6.1.7]
- rne (ACF2G4_03290): ribonuclease E [K08300; EC 3.1.26.12]
- rppH (ACF2G4_10615): putative (di)nucleoside polyphosphate hydrolase [K08311; EC 3.6.1.-]
- rhlE (ACF2G4_01925): ATP-dependent RNA helicase RhlE [K11927; EC 5.6.2.7]
- rnr (ACF2G4_12065): ribonuclease R [K12573; EC 3.1.13.1]

Name of this pathway: RNA degradation - Pantoea phytostimulans
KEGG pathway pphi03018
Class: Genetic Information Processing > Folding, sorting and degradation

The correct processing, quality control and turnover of cellular RNA molecules are critical to many aspects in the expression of genetic information. In eukaryotes, two major pathways of mRNA decay exist and both pathways are initiated by poly(A) shortening of the mRNA. In the 5' to 3' pathway, this is followed by decapping which then permits the 5' to 3' exonucleolytic degradation of transcripts. In the 3' to 5' pathway, the exosome, a large multisubunit complex, plays a key role. The exosome exists in archaeal cells, too. In bacteria, endoribonuclease E, a key enzyme involved in RNA decay and processing, organizes a protein complex called degradosome. RNase E or R interacts with the phosphate-dependent exoribonuclease polynucleotide phosphorylase, DEAD-box helicases, and additional factors in the RNA-degrading complex.
